Gluconeogenesis in Flagellimonas hymeniacidonis

Class: Carbohydrate biosynthesis. Proteins placed by automatic annotation (unreviewed entries).

Member: pyruvate, water dikinase (EC 2.7.9.2). Genes: ppsA (FVB32_10330, A0A5C8V253)
  pyruvate + ATP + H2O = phosphoenolpyruvate + AMP + phosphate + 2 H(+) [RHEA:11364]
Member: glucose-6-phosphate isomerase (EC 5.3.1.9). Genes: pgi (FVB32_06575, A0A5C8V8A1)
  alpha-D-glucose 6-phosphate = beta-D-fructose 6-phosphate [RHEA:11816]
Member: triose-phosphate isomerase (EC 5.3.1.1). Genes: tpiA (FVB32_09980, A0A5C8V2E3)
  D-glyceraldehyde 3-phosphate = dihydroxyacetone phosphate [RHEA:18585]
Member: phosphoenolpyruvate carboxykinase (ATP) (EC 4.1.1.49). Genes: pckA (FVB32_07205, A0A5C8V7F6), pckA (FVB32_02280, A0A5C8V8R2)
  oxaloacetate + ATP = phosphoenolpyruvate + ADP + CO2 [RHEA:18617]
